A KEGG organism pathway
Organism: Prescottella defluvii (Prokaryotes > Bacteria > Actinomycetota > Prescottella)
Projected from a reference pathway through KEGG orthologs, so not all of it need apply to this organism.
Only part of this genome's gene assignments is listed here.

[Reaction sequence 1 (genes listed for only part of it)]
1. trans-Cinnamate => cis-3-(3-Carboxyethenyl)-3,5-cyclohexadiene-1,2-diol. trans-Cinnamate + Oxygen + NADH + H+ <=> cis-3-(3-Carboxyethenyl)-3,5-cyclohexadiene-1,2-diol + NAD+ (R06783, EC 1.14.12.19). Catalysed by 3-phenylpropionate/trans-cinnamate dioxygenase ferredoxin reductase component: P9209_07140, P9209_10885; 3-phenylpropionate/trans-cinnamate dioxygenase subunit alpha: P9209_11035; 3-phenylpropionate/trans-cinnamate dioxygenase ferredoxin component: P9209_11025.
2. cis-3-(3-Carboxyethenyl)-3,5-cyclohexadiene-1,2-diol => trans-2,3-Dihydroxycinnamate. Reaction R06785.
3. From the substrate of step 1: trans-Cinnamate => trans-3-Hydroxycinnamate. Reaction R06781.
4. trans-3-Hydroxycinnamate => trans-2,3-Dihydroxycinnamate. trans-3-Hydroxycinnamate + Oxygen + NADH + H+ <=> trans-2,3-Dihydroxycinnamate + H2O + NAD+ (R06787, EC 1.14.13.127). Catalysed by 3-(3-hydroxy-phenyl)propionate hydroxylase: P9209_04565, P9209_05170.
5. trans-2,3-Dihydroxycinnamate => 2-Hydroxy-6-ketononatrienedioate. trans-2,3-Dihydroxycinnamate + Oxygen <=> 2-Hydroxy-6-ketononatrienedioate (R06788, EC 1.13.11.16). Catalysed by 2,3-dihydroxyphenylpropionate 1,2-dioxygenase: P9209_05905, P9209_10945.
6. 2-Hydroxy-6-ketononatrienedioate => 2-Hydroxy-2,4-pentadienoate. 2-Hydroxy-6-ketononatrienedioate + H2O <=> 2-Hydroxy-2,4-pentadienoate + Fumarate (R06789, EC 3.7.1.14). Catalysed by 2-hydroxy-6-oxonona-2,4-dienedioate hydrolase: P9209_05910.
7. 2-Hydroxy-2,4-pentadienoate => 4-Hydroxy-2-oxopentanoate. 2-Hydroxy-2,4-pentadienoate + H2O <=> 4-Hydroxy-2-oxopentanoate (R02601, EC 4.2.1.80). Catalysed by 2-keto-4-pentenoate hydratase: P9209_11040.
8. 4-Hydroxy-2-oxopentanoate => Acetaldehyde. Acetaldehyde + Pyruvate <=> 4-Hydroxy-2-oxopentanoate (R00750, EC 4.1.3.39). Catalysed by 4-hydroxy 2-oxovalerate aldolase: dmpG (P9209_14100).
9. Acetaldehyde <=> Acetyl-CoA. Acetaldehyde + CoA + NAD+ <=> Acetyl-CoA + NADH + H+ (R00228, EC 1.2.1.10). Catalysed by acetaldehyde dehydrogenase: P9209_29095.

[Reaction sequence 2 (genes listed for only part of it)]
1. Phenylacetic acid => Phenylacetyl-CoA. ATP + Phenylacetic acid + CoA <=> AMP + Diphosphate + Phenylacetyl-CoA (R02539, EC 6.2.1.30). Catalysed by phenylacetate-CoA ligase: P9209_17015.
2. Phenylacetyl-CoA => 2-(1,2-Epoxy-1,2-dihydrophenyl)acetyl-CoA. Phenylacetyl-CoA + Oxygen + NADPH + H+ <=> 2-(1,2-Epoxy-1,2-dihydrophenyl)acetyl-CoA + H2O + NADP+ (R09838, EC 1.14.13.149). Catalysed by ring-1,2-phenylacetyl-CoA epoxidase subunit PaaA: paaA (P9209_07295); ring-1,2-phenylacetyl-CoA epoxidase subunit PaaB: paaB (P9209_07290); ring-1,2-phenylacetyl-CoA epoxidase subunit PaaC: paaC (P9209_07285).
3. 2-(1,2-Epoxy-1,2-dihydrophenyl)acetyl-CoA <=> 2-Oxepin-2(3H)-ylideneacetyl-CoA (R09837, EC 5.3.3.18). Catalysed by 2-(1,2-epoxy-1,2-dihydrophenyl)acetyl-CoA isomerase: P9209_07300, P9209_13225.
4. 2-Oxepin-2(3H)-ylideneacetyl-CoA => 3-Oxo-5,6-dehydrosuberyl-CoA semialdehyde. Reaction R09836.
5. 3-Oxo-5,6-dehydrosuberyl-CoA semialdehyde => 3-Oxo-5,6-dehydrosuberyl-CoA. Reaction R09820.
6. 3-Oxo-5,6-dehydrosuberyl-CoA => 5-Carboxy-2-pentenoyl-CoA. 3-Oxo-5,6-dehydrosuberyl-CoA + CoA <=> 5-Carboxy-2-pentenoyl-CoA + Acetyl-CoA (R09839, EC 2.3.1.223). Catalysed by 2-(1,2-epoxy-1,2-dihydrophenyl)acetyl-CoA isomerase: P9209_07300, P9209_13225.
7. 5-Carboxy-2-pentenoyl-CoA => (3S)-3-Hydroxyadipyl-CoA. 5-Carboxy-2-pentenoyl-CoA + H2O <=> (3S)-3-Hydroxyadipyl-CoA (R06942, EC 4.2.1.17). Catalysed by enoyl-CoA hydratase: P9209_23090, P9209_24820.
8. (3S)-3-Hydroxyadipyl-CoA => 3-Oxoadipyl-CoA. (3S)-3-Hydroxyadipyl-CoA + NAD+ <=> 3-Oxoadipyl-CoA + NADH + H+ (R06941, EC 1.1.1.157). Catalysed by 3-hydroxybutyryl-CoA dehydrogenase: P9209_06255, P9209_07305, P9209_09055, P9209_24840.
9. 3-Oxoadipyl-CoA => Succinyl-CoA. Reaction R00829.

[Further reactions]
- 3-(2,3-Dihydroxyphenyl)propanoate => 2-Hydroxy-6-oxonona-2,4-diene-1,9-dioate. 3-(2,3-Dihydroxyphenyl)propanoate + Oxygen <=> 2-Hydroxy-6-oxonona-2,4-diene-1,9-dioate (R04376, EC 1.13.11.16). Catalysed by 2,3-dihydroxyphenylpropionate 1,2-dioxygenase: P9209_05905, P9209_10945.
- 2-Hydroxy-6-oxonona-2,4-diene-1,9-dioate => Succinate + 2-Hydroxy-2,4-pentadienoate. 2-Hydroxy-2,4-pentadienoate + Succinate <=> 2-Hydroxy-6-oxonona-2,4-diene-1,9-dioate + H2O (R02603, EC 3.7.1.14). Catalysed by 2-hydroxy-6-oxonona-2,4-dienedioate hydrolase: P9209_05910.
- 3-(3-Hydroxyphenyl)propanoic acid => 3-(2,3-Dihydroxyphenyl)propanoate. 3-(3-Hydroxyphenyl)propanoic acid + Oxygen + NADH + H+ <=> 3-(2,3-Dihydroxyphenyl)propanoate + H2O + NAD+ (R06786, EC 1.14.13.127). Catalysed by 3-(3-hydroxy-phenyl)propionate hydroxylase: P9209_04565, P9209_05170.
- Phenylpropanoate => cis-3-(Carboxy-ethyl)-3,5-cyclo-hexadiene-1,2-diol. Phenylpropanoate + Oxygen + NADH + H+ <=> cis-3-(Carboxy-ethyl)-3,5-cyclo-hexadiene-1,2-diol + NAD+ (R06782, EC 1.14.12.19). Catalysed by 3-phenylpropionate/trans-cinnamate dioxygenase ferredoxin reductase component: P9209_07140, P9209_10885; 3-phenylpropionate/trans-cinnamate dioxygenase subunit alpha: P9209_11035; 3-phenylpropionate/trans-cinnamate dioxygenase ferredoxin component: P9209_11025.
- Phenylacetyl-CoA => Phenylacetic acid. Phenylacetyl-CoA + H2O <=> Phenylacetic acid + CoA (R09840, EC 3.1.2.-). Catalysed by acyl-CoA thioesterase: paaI (P9209_07325).
- D-Phenylalanine => Phenylpyruvate. D-Phenylalanine + H2O + Quinone <=> Phenylpyruvate + Ammonia + Hydroquinone (R01374, EC 1.4.5.1). Catalysed by D-amino-acid dehydrogenase: P9209_15990.
- Phenylpyruvate => 2-Hydroxyphenylacetate. Phenylpyruvate + Oxygen <=> 2-Hydroxyphenylacetate + CO2 (R01372, EC 1.13.11.27). Catalysed by 4-hydroxyphenylpyruvate dioxygenase: hppD (P9209_04995).
- Phenylacetaldehyde <=> Phenylacetic acid. Phenylacetaldehyde + NAD+ + H2O <=> Phenylacetic acid + NADH + H+ (R02536, EC 1.2.1.39). Catalysed by phenylacetaldehyde dehydrogenase: P9209_10315.
- 2-Phenylacetamide => Phenylacetic acid. 2-Phenylacetamide + H2O <=> Phenylacetic acid + Ammonia (R02540, EC 3.5.1.4). Catalysed by amidase: P9209_01875, P9209_06200, P9209_14600.

Name of this pathway: Phenylalanine metabolism - Prescottella defluvii
KEGG pathway pdef00360
Class: Metabolism > Amino acid metabolism

[Modules complete in this genome]
- Trans-cinnamate degradation, trans-cinnamate => acetyl-CoA (M00545)
